Organism: Plantactinospora BB1, genome GCF_003030385.1 (Actinomycetota); 11 of 21 orthologous groups of one pathway present.

- TufA, Translation elongation factor EF-Tu, a GTPase (COG0050): C6W10_RS24690 (WP_107260905.1, 397 aa), C6W10_RS26520 (WP_107261478.1, 395 aa)
- Pth, Peptidyl-tRNA hydrolase (COG0193; EC 3.1.1.29): C6W10_RS09435 (WP_107257742.1, 196 aa)
  an N-acyl-L-alpha-aminoacyl-tRNA + H2O = an N-acyl-L-amino acid + a tRNA + H(+)
- PrfA, Protein chain release factor RF1 (COG0216): C6W10_RS23185 (WP_107260467.1, 362 aa)
- Efp, Translation elongation factor P (EF-P)/translation initiation factor 5A (eIF-5A) (COG0231): C6W10_RS32095 (WP_107262813.1, 185 aa)
- Tsf, Translation elongation factor EF-Ts (COG0264): C6W10_RS14120 (WP_107258474.1, 276 aa)
- InfC, Translation initiation factor IF-3 (COG0290): C6W10_RS31740 (WP_107262758.1, 210 aa)
- FusA, Translation elongation factor EF-G, a GTPase (COG0480): C6W10_RS24695 (WP_107260907.1, 698 aa), C6W10_RS32505 (WP_107262882.1, 721 aa), C6W10_RS35690 (WP_107263380.1, 700 aa)
- InfB, Translation initiation factor IF-2, a GTPase (COG0532): C6W10_RS14410 (WP_107258525.1, 995 aa)
- PrfB, Protein chain release factor PrfB (COG1186): C6W10_RS11500 (WP_107258056.1, 373 aa), C6W10_RS13565 (WP_107258386.1, 140 aa), C6W10_RS16995 (WP_107258919.1, 212 aa)
- eRF1, Peptide chain release factor 1 (eRF1) (COG1503): C6W10_RS16525 (WP_107258849.1, 376 aa), C6W10_RS19110 (WP_107259246.1, 374 aa), C6W10_RS33550 (WP_107264495.1, 215 aa)
- SelB, Selenocysteine-specific translation elongation factor SelB (COG3276): C6W10_RS00485 (WP_107255837.1, 597 aa)
Not found in this genome: SUI1 (COG0023), InfA (COG0361), SUI2 (COG1093), GCD2 (COG1184), GCD7 (COG1601), TIF6 (COG1976), EFB1 (COG2092), PrfC (COG4108), TEF1 (COG5256), GCD11 (COG5257)

Pathway or system: Translation factors.
